Nitrogen metabolism in Glarea lozoyensis ATCC 20868

Class: Energy metabolism. Proteins placed by automatic annotation (unreviewed entries).

Member: glutamate synthase (NADH) (EC 1.4.1.14). Genes: GLAREA_03052 (S3DKP8)
  2 L-glutamate + NAD(+) = L-glutamine + 2-oxoglutarate + NADH + H(+) [RHEA:13753]
